# Pantothenate and CoA biosynthesis - Giardia lamblia
KEGG pathway gla00770
Organism: Giardia lamblia (Eukaryotes > Protists > Metamonada > Diplomonads)
Projected from a reference pathway through KEGG orthologs, so not all of it need apply to this organism.
Only part of this genome's gene assignments is listed here.
Class: Metabolism > Metabolism of cofactors and vitamins

[Reactions]
L-Valine <=> 3-Methyl-2-oxobutanoic acid. L-Valine + 2-Oxoglutarate <=> 3-Methyl-2-oxobutanoic acid + L-Glutamate (R01214, EC 2.6.1.42). Catalysed by branched-chain amino acid aminotransferase: GL50803_006184.
Pantothenate => D-4'-Phosphopantothenate. ATP + Pantothenate <=> ADP + D-4'-Phosphopantothenate (R03018, EC 2.7.1.33). Catalysed by type II pantothenate kinase: GL50803_005857.
Pantetheine => Pantetheine 4'-phosphate. ATP + Pantetheine <=> ADP + Pantetheine 4'-phosphate (R02971, EC 2.7.1.33). Catalysed by type II pantothenate kinase: GL50803_005857.
N-((R)-Pantothenoyl)-L-cysteine => (R)-4'-Phosphopantothenoyl-L-cysteine. ATP + N-((R)-Pantothenoyl)-L-cysteine <=> ADP + (R)-4'-Phosphopantothenoyl-L-cysteine (R04391, EC 2.7.1.33). Catalysed by type II pantothenate kinase: GL50803_005857.
